Kdm6b
Organism: Mus musculus (translated from human by orthology)
Identifier: Q5NCY0
Protein name: Lysine-specific demethylase 6B

Regulation collected from pathway and interaction resources:
Epas1 (Endothelial PAS domain-containing protein 1) induces transcription of Kdm6b [PAZAR, SIGNOR, DoRothEA confidence D; PMID 32938217]
Foxp3 (Forkhead box protein P3) regulates transcription of Kdm6b [HTRIdb; PMID 20554955]
Hif1a (Hypoxia-inducible factor 1-alpha) induces transcription of Kdm6b [SIGNOR; PMID 32938217]
Stat1 induces transcription of Kdm6b [ExTRI, NTNU.Curated, PAZAR, ReMap, DoRothEA confidence B; PMID 24097101]
Phosphorylation at Thr1044 by Prkaca [PhosphoSite]